Pathway: Lipopolysaccharide biosynthesis - Thalassotalea fonticola
KEGG pathway tft00540
Organism: Thalassotalea fonticola (Prokaryotes > Bacteria > other Gammaproteobacteria > Thalassotalea)
The steps and any description are KEGG's general ones. This genome's genes are matched to them by orthology.
Only part of this genome's gene assignments is listed here.
Class: Metabolism > Glycan biosynthesis and metabolism

KDO2-lipid A biosynthesis, Raetz pathway, LpxL-LpxM type (module M00060, partly present)
(1) UDP-N-acetyl-alpha-D-glucosamine => UDP-3-O-(3-hydroxytetradecanoyl)-N-acetylglucosamine. (3R)-3-Hydroxytetradecanoyl-[acyl-carrier protein] + UDP-N-acetyl-alpha-D-glucosamine <=> Acyl-carrier protein + UDP-3-O-(3-hydroxytetradecanoyl)-N-acetylglucosamine (R04567, EC 2.3.1.129). Catalysed by UDP-N-acetylglucosamine acyltransferase: lpxA (RI844_06000).
(2) UDP-3-O-(3-hydroxytetradecanoyl)-N-acetylglucosamine => UDP-3-O-(3-hydroxytetradecanoyl)-D-glucosamine. UDP-3-O-(3-hydroxytetradecanoyl)-N-acetylglucosamine + H2O <=> UDP-3-O-(3-hydroxytetradecanoyl)-D-glucosamine + Acetate (R04587, EC 3.5.1.108). Catalysed by UDP-3-O-[3-hydroxymyristoyl] N-acetylglucosamine deacetylase: lpxC (RI844_10555).
(3) UDP-3-O-(3-hydroxytetradecanoyl)-D-glucosamine => UDP-2,3-bis(3-hydroxytetradecanoyl)glucosamine. UDP-3-O-(3-hydroxytetradecanoyl)-D-glucosamine + (3R)-3-Hydroxytetradecanoyl-[acyl-carrier protein] <=> UDP-2,3-bis(3-hydroxytetradecanoyl)glucosamine + Acyl-carrier protein (R04550, EC 2.3.1.191). Catalysed by UDP-3-O-[3-hydroxymyristoyl] glucosamine N-acyltransferase: lpxD (RI844_06010).
(4) UDP-2,3-bis(3-hydroxytetradecanoyl)glucosamine => Lipid X. Reaction R04549.
(5) UDP-2,3-bis(3-hydroxytetradecanoyl)glucosamine + Lipid X => Lipid A disaccharide. UDP-2,3-bis(3-hydroxytetradecanoyl)glucosamine + Lipid X <=> UDP + Lipid A disaccharide (R04606, EC 2.4.1.182). Catalysed by lipid-A-disaccharide synthase: lpxB (RI844_05995).
(6) Lipid A disaccharide => 2,3,2'3'-Tetrakis(3-hydroxytetradecanoyl)-D-glucosaminyl-1,6-beta-D-glucosamine 1,4'-bisphosphate. ATP + Lipid A disaccharide <=> ADP + 2,3,2'3'-Tetrakis(3-hydroxytetradecanoyl)-D-glucosaminyl-1,6-beta-D-glucosamine 1,4'-bisphosphate (R04657, EC 2.7.1.130). Catalysed by tetraacyldisaccharide 4'-kinase: lpxK (RI844_06090).
(7) 2,3,2'3'-Tetrakis(3-hydroxytetradecanoyl)-D-glucosaminyl-1,6-beta-D-glucosamine 1,4'-bisphosphate => 3-Deoxy-D-manno-octulosonyl-lipid IV(A). 2,3,2'3'-Tetrakis(3-hydroxytetradecanoyl)-D-glucosaminyl-1,6-beta-D-glucosamine 1,4'-bisphosphate + CMP-3-deoxy-D-manno-octulosonate <=> 3-Deoxy-D-manno-octulosonyl-lipid IV(A) + CMP (R04658, EC 2.4.99.12). Catalysed by 3-deoxy-D-manno-octulosonic-acid transferase: waaA (RI844_16075).
(8) 3-Deoxy-D-manno-octulosonyl-lipid IV(A) => KDO2-lipid IVA. 3-Deoxy-D-manno-octulosonyl-lipid IV(A) + CMP-3-deoxy-D-manno-octulosonate <=> KDO2-lipid IVA + CMP (R05074, EC 2.4.99.13). Catalysed by 3-deoxy-D-manno-octulosonic-acid transferase: waaA.
(9) KDO2-lipid IVA => Lauroyl-KDO2-lipid IV(A). Dodecanoyl-[acyl-carrier protein] + KDO2-lipid IVA <=> Lauroyl-KDO2-lipid IV(A) + Acyl-carrier protein (R05146, EC 2.3.1.241). Catalysed by Kdo2-lipid IVA lauroyltransferase/acyltransferase: lpxL (RI844_17780).
(10) Lauroyl-KDO2-lipid IV(A) => KDO2-lipid A. Reaction R05075.

Further reactions
* Octadecanoyl-[acyl-carrier protein] + H. pylori KDO2-lipid IVA <=> Stearoyl-KDO2-lipid IVA + Acyl-carrier protein (R12193, EC 2.3.1.-). Catalysed by Kdo2-lipid IVA lauroyltransferase/acyltransferase: lpxL.
* 3-Deoxy-D-manno-octulosonyl-lipid IV(A) + CMP-3-deoxy-D-manno-octulosonate <=> Di[3-deoxy-D-manno-octulosonyl]-lipid IV(A) + CMP (R06285, EC 2.4.99.13). Catalysed by 3-deoxy-D-manno-octulosonic-acid transferase: waaA.
